Organism: Rufibacter tibetensis. Proteins placed by automatic annotation (unreviewed entries).

Sub-pathway: L-alanine and anthranilate from L-kynurenine
Step 1 of 1: kynureninase (EC 3.7.1.3). Genes: kynU (DC20_06870, A0A0P0C614)
  L-kynurenine + H2O = anthranilate + L-alanine + H(+) [RHEA:16813]
  3-hydroxy-L-kynurenine + H2O = 3-hydroxyanthranilate + L-alanine + H(+) [RHEA:25143]

Pathway: L-kynurenine degradation (amino-acid degradation) in Rufibacter tibetensis.
